EMBL GEMs Neorickettsia helminthoeca str Oregon: Transport, Inner Membrane
Organism: Neorickettsia helminthoeca str Oregon
35 reactions and 6 genes.
The model file names no subsystems; reactions are grouped by the subsystem or pathway that their identifiers have in BiGG, VMH, KEGG or MetaCyc, so a group may be only a fragment of its pathway.

1. 1,2 diacylglycerol transport via flipping (periplasm to cytoplasm, n-C18:0) (12DGR180tipp)
   1,2-Diacyl-sn-glycerol (dioctadecanoyl, n-C18:0) [periplasm] -> 1,2-Diacyl-sn-glycerol (dioctadecanoyl, n-C18:0) [cytosol]

2. 2-Acyl-sn-glycero-3-phosphoethanolamine (n-C12:0) transporter via facilitated diffusion (periplasm) (2AGPE120tipp)
   2-Acyl-sn-glycero-3-phosphoethanolamine (n-C12:0) [periplasm] -> 2-Acyl-sn-glycero-3-phosphoethanolamine (n-C12:0) [cytosol]

3. 2-Acyl-sn-glycero-3-phosphoethanolamine (n-C14:0) transporter via facilitated diffusion (periplasm) (2AGPE140tipp)
   2-Acyl-sn-glycero-3-phosphoethanolamine (n-C14:0) [periplasm] -> 2-Acyl-sn-glycero-3-phosphoethanolamine (n-C14:0) [cytosol]

4. 2-Acyl-sn-glycero-3-phosphoethanolamine (n-C18:1) transporter via facilitated diffusion (periplasm) (2AGPE181tipp)
   2-Acyl-sn-glycero-3-phosphoethanolamine (n-C18:1) [periplasm] -> 2-Acyl-sn-glycero-3-phosphoethanolamine (n-C18:1) [cytosol]

5. 2-oxobutanoate transport out via proton symport (periplasm) (2OBUTt2ipp)
   2-Oxobutanoate [cytosol] + H+ [cytosol] -> H+ [periplasm] + 2-Oxobutanoate [periplasm]

6. D-alanyl-D-alanine (DalaDala) transport via ABC system (periplasm) (ALAALAabcpp)
   ATP [cytosol] + H2O [cytosol] + D-Alanyl-D-alanine [periplasm] -> ADP [cytosol] + D-Alanyl-D-alanine [cytosol] + H+ [cytosol] + Phosphate [cytosol]

7. Cobalt transport out via proton antiporter (periplasm) (COBALTt4pp)
   Co2+ [cytosol] + H+ [periplasm] + Potassium [periplasm] -> H+ [cytosol] + Potassium [cytosol] + Co2+ [periplasm]

8. L-carnitine outward transport (H+ antiport) (CRNt2rpp)
   L-Carnitine [periplasm] + H+ [periplasm] <-> L-Carnitine [cytosol] + H+ [cytosol]
   Genes: WP_038559976.1

9. Crotonobetaine transport via ABC system (periplasm) (CTBTabcpp)
   ATP [cytosol] + H2O [cytosol] + Crotonobetaine [periplasm] -> ADP [cytosol] + Crotonobetaine [cytosol] + H+ [cytosol] + Phosphate [cytosol]

10. Cronobetaine outward transport (H+ antiport) (CTBTt2rpp)
   Crotonobetaine [periplasm] + H+ [periplasm] <-> Crotonobetaine [cytosol] + H+ [cytosol]
   Genes: WP_038559976.1

11. Iron (II) transport via ABC system (GTP) (periplasm) (FE2Gabcpp)
   GTP [cytosol] + H2O [cytosol] + Fe2+ [periplasm] -> Fe2+ [cytosol] + GDP [cytosol] + H+ [cytosol] + Phosphate [cytosol]
   Genes: WP_038560169.1

12. Iron (III) transport via ABC system (GTP) (periplasm) (FE3Gabcpp)
   GTP [cytosol] + H2O [cytosol] + Fe3+ [periplasm] -> Fe3+ [cytosol] + GDP [cytosol] + H+ [cytosol] + Phosphate [cytosol]
   Genes: WP_038560169.1

13. Enterochelin transport2 via ABC system periplasm (FEENTER2tpp)
   ATP [cytosol] + Enterochelin [cytosol] + H2O [cytosol] -> ADP [cytosol] + H+ [cytosol] + Phosphate [cytosol] + Enterochelin [periplasm]
   Genes: WP_038558695.1

14. Glycine betaine transport via proton symport (periplasm) (GLYBt2pp)
   Glycine betaine [periplasm] + H+ [periplasm] -> Glycine betaine [cytosol] + H+ [cytosol]
   Genes: WP_038559976.1

15. H2O transport via diffusion (periplasm) (H2Otpp)
   H2O [periplasm] <-> H2O [cytosol]
   Genes: none (spontaneous)

16. Hydrogen transport diffusion (periplasm) (H2tpp)
   H2 [periplasm] <-> H2 [cytosol]
   Genes: none (spontaneous)

17. Phosphatidylethanolamine transport via ABC system (n-C12:0, periplasm) (PE120abcpp)
   ATP [cytosol] + H2O [cytosol] + Phosphatidylethanolamine (didodecanoyl, n-C12:0) [cytosol] -> ADP [cytosol] + H+ [cytosol] + Phosphate [cytosol] + Phosphatidylethanolamine (didodecanoyl, n-C12:0) [periplasm]
   Genes: WP_038560095.1

18. Phosphatidylethanolamine transport via ABC system (n-C14:0, periplasm) (PE140abcpp)
   ATP [cytosol] + H2O [cytosol] + Phosphatidylethanolamine (ditetradecanoyl, n-C14:0) [cytosol] -> ADP [cytosol] + H+ [cytosol] + Phosphate [cytosol] + Phosphatidylethanolamine (ditetradecanoyl, n-C14:0) [periplasm]
   Genes: WP_038560095.1

19. Phosphatidylethanolamine transport via ABC system (n-C16:0, periplasm) (PE160abcpp)
   ATP [cytosol] + H2O [cytosol] + Phosphatidylethanolamine (dihexadecanoyl, n-C16:0) [cytosol] -> ADP [cytosol] + H+ [cytosol] + Phosphate [cytosol] + Phosphatidylethanolamine (dihexadecanoyl, n-C16:0) [periplasm]
   Genes: WP_038560095.1

20. Phosphatidylethanolamine transport via ABC system (n-C18:0, periplasm) (PE180abcpp)
   ATP [cytosol] + H2O [cytosol] + Phosphatidylethanolamine (dioctadecanoyl, n-C18:0) [cytosol] -> ADP [cytosol] + H+ [cytosol] + Phosphate [cytosol] + Phosphatidylethanolamine (dioctadecanoyl, n-C18:0) [periplasm]
   Genes: WP_038560095.1

21. Phosphatidylethanolamine transport via ABC system (n-C18:1, periplasm) (PE181abcpp)
   ATP [cytosol] + H2O [cytosol] + Phosphatidylethanolamine (dioctadec-11-enoyl, n-C18:1) [cytosol] -> ADP [cytosol] + H+ [cytosol] + Phosphate [cytosol] + Phosphatidylethanolamine (dioctadec-11-enoyl, n-C18:1) [periplasm]
   Genes: WP_038560095.1

22. Phosphatidylglycerol transport via ABC system (n-C16:0, periplasm) (PG160abcpp)
   ATP [cytosol] + H2O [cytosol] + Phosphatidylglycerol (dihexadecanoyl, n-C16:0) [cytosol] -> ADP [cytosol] + H+ [cytosol] + Phosphate [cytosol] + Phosphatidylglycerol (dihexadecanoyl, n-C16:0) [periplasm]
   Genes: WP_038560095.1

23. Phosphatidylglycerol transport via ABC system (n-C18:0, periplasm) (PG180abcpp)
   ATP [cytosol] + H2O [cytosol] + Phosphatidylglycerol (dioctadecanoyl, n-C18:0) [cytosol] -> ADP [cytosol] + H+ [cytosol] + Phosphate [cytosol] + Phosphatidylglycerol (dioctadecanoyl, n-C18:0) [periplasm]
   Genes: WP_038560095.1

24. Phosphatidylglycerol transport via ABC system (n-C18:1, periplasm) (PG181abcpp)
   ATP [cytosol] + H2O [cytosol] + Phosphatidylglycerol (dioctadec-11-enoyl, n-C18:1) [cytosol] -> ADP [cytosol] + H+ [cytosol] + Phosphate [cytosol] + Phosphatidylglycerol (dioctadec-11-enoyl, n-C18:1) [periplasm]
   Genes: WP_038560095.1

25. Phosphatidylglycerophosphate transport via ABC system (n-C16:0, periplasm) (PGP160abcpp)
   ATP [cytosol] + H2O [cytosol] + Phosphatidylglycerophosphate (dihexadecanoyl, n-C16:0) [cytosol] -> ADP [cytosol] + H+ [cytosol] + Phosphate [cytosol] + Phosphatidylglycerophosphate (dihexadecanoyl, n-C16:0) [periplasm]
   Genes: WP_038560095.1

26. Phosphatidylglycerophosphate transport via ABC system (n-C18:0, periplasm) (PGP180abcpp)
   ATP [cytosol] + H2O [cytosol] + Phosphatidylglycerophosphate (dioctadecanoyl, n-C18:0) [cytosol] -> ADP [cytosol] + H+ [cytosol] + Phosphate [cytosol] + Phosphatidylglycerophosphate (dioctadecanoyl, n-C18:0) [periplasm]
   Genes: WP_038560095.1

27. Phosphatidylglycerophosphate transport via ABC system (n-C18:1, periplasm) (PGP181abcpp)
   ATP [cytosol] + H2O [cytosol] + Phosphatidylglycerophosphate (dioctadec-11-enoyl, n-C18:1) [cytosol] -> ADP [cytosol] + H+ [cytosol] + Phosphate [cytosol] + Phosphatidylglycerophosphate (dioctadec-11-enoyl, n-C18:1) [periplasm]
   Genes: WP_038560095.1

28. L-proline reversible transport via proton symport (periplasm) (PROt2rpp)
   H+ [periplasm] + L-Proline [periplasm] <-> H+ [cytosol] + L-Proline [cytosol]
   Genes: WP_038559976.1

29. Na+/Proline-L symporter (periplasm) (PROt4pp)
   Sodium [periplasm] + L-Proline [periplasm] -> Sodium [cytosol] + L-Proline [cytosol]
   Genes: WP_051579642.1

30. Putrescine transport via ABC system (periplasm) (PTRCabcpp), EC 3.6.3.31
   ATP [cytosol] + H2O [cytosol] + Putrescine [periplasm] -> ADP [cytosol] + H+ [cytosol] + Phosphate [cytosol] + Putrescine [cytosol]
   Genes: WP_038559426.1

31. Putrescine/ornithine antiporter (periplasm) (PTRCORNt7pp)
   Ornithine [cytosol] + Putrescine [periplasm] <-> Putrescine [cytosol] + Ornithine [periplasm]

32. Salmochelin S4 transport via ABC system periplasm (SALCHS4abcpp)
   ATP [cytosol] + H2O [cytosol] + Salmochelin-S4 [cytosol] -> ADP [cytosol] + H+ [cytosol] + Phosphate [cytosol] + Salmochelin-S4 [periplasm]
   Genes: WP_038558695.1

33. Shikimate transport in via proton symport (periplasm) (SKMt2pp)
   H+ [periplasm] + Shikimate [periplasm] -> H+ [cytosol] + Shikimate [cytosol]
   Genes: WP_038559976.1

34. D-carnitine outward transport (H+ antiport) (CRNDt2rpp)
   D-Carnitine [periplasm] + H+ [periplasm] <-> D-Carnitine [cytosol] + H+ [cytosol]
   Genes: WP_038559976.1

35. L-carnitine/D-carnitine antiporter (periplasm) (CRNt8pp)
   D-Carnitine [cytosol] + L-Carnitine [periplasm] -> L-Carnitine [cytosol] + D-Carnitine [periplasm]